Oxidative phosphorylation - Amycolatopsis carbonis
KEGG pathway acab00190
Organism: Amycolatopsis carbonis (Prokaryotes > Bacteria > Actinomycetota > Amycolatopsis)
The steps and any description are KEGG's general ones. This genome's genes are matched to them by orthology.
Class: Metabolism > Energy metabolism

Reactions:
  Succinate + Quinone => Fumarate + Hydroquinone. Quinone + Succinate <=> Hydroquinone + Fumarate (R02164, EC 1.3.5.1). Catalysed by succinate dehydrogenase flavoprotein subunit: sdhA (QRX50_03330), QRX50_18795, QRX50_33620, QRX50_45225; succinate dehydrogenase iron-sulfur subunit: QRX50_03335, QRX50_33625, QRX50_45220; succinate dehydrogenase membrane anchor subunit: QRX50_03325.
  Ubiquinone + NADH + H+ => Ubiquinol + NAD+. Ubiquinone + NADH + H+ + 4 H+ <=> Ubiquinol + NAD+ + 4 H+ (R11945, EC 7.1.1.2). Catalysed by NADH-quinone oxidoreductase subunit A: QRX50_04805; NADH-quinone oxidoreductase subunit B: QRX50_04800; NADH-quinone oxidoreductase subunit C: QRX50_04795; NADH-quinone oxidoreductase subunit D: QRX50_04790; NADH-quinone oxidoreductase subunit E: nuoE (QRX50_04785); NADH-quinone oxidoreductase subunit F: nuoF (QRX50_04780), QRX50_33520; NADH-quinone oxidoreductase subunit G: QRX50_04775; NADH-quinone oxidoreductase subunit H: nuoH (QRX50_04770); NADH-quinone oxidoreductase subunit I: nuoI (QRX50_04765); NADH-quinone oxidoreductase subunit J: QRX50_04760; NADH-quinone oxidoreductase subunit K: nuoK (QRX50_04755); NADH-quinone oxidoreductase subunit L: nuoL (QRX50_04750); NADH-quinone oxidoreductase subunit M: QRX50_04745; NADH-quinone oxidoreductase subunit N: nuoN (QRX50_04740).

Other genes on the map:
  QRX50_02300: cytochrome ubiquinol oxidase subunit I [K00425; EC 7.1.1.7]
  QRX50_07265: cytochrome ubiquinol oxidase subunit I [K00425; EC 7.1.1.7]
  QRX50_14335: cytochrome ubiquinol oxidase subunit I [K00425; EC 7.1.1.7]
  cydB (QRX50_07260): (GenBank) cytochrome d ubiquinol oxidase subunit II [K00426; EC 7.1.1.7]
  QRX50_14340: cytochrome d ubiquinol oxidase subunit II [K00426; EC 7.1.1.7]
  QRX50_47920: RNA degradosome polyphosphate kinase [K00937; EC 2.7.4.1]
  QRX50_11355: inorganic diphosphatase [K01507; EC 3.6.1.1]
  atpB (QRX50_16620): F-type H+-transporting ATPase subunit a [K02108]
  atpA (QRX50_16640): (GenBank) F0F1 ATP synthase subunit alpha [K02111; EC 7.1.2.2, 7.2.2.1]
  atpD (QRX50_16650): (GenBank) F0F1 ATP synthase subunit beta [K02112; EC 7.1.2.2, 7.2.2.1]
  QRX50_16645: F0F1 ATP synthase subunit gamma [K02115]
  QRX50_42940: heme o synthase [K02257; EC 2.5.1.141]
  QRX50_42860: COX15\/CtaA family protein [K02259; EC 1.17.99.9]
  ctaD (QRX50_00600): (GenBank) cytochrome c oxidase subunit I [K02274; EC 7.1.1.9]
  ctaD (QRX50_16855): (GenBank) cytochrome c oxidase subunit I [K02274; EC 7.1.1.9]
  ctaD (QRX50_19820): (GenBank) cytochrome c oxidase subunit I [K02274; EC 7.1.1.9]
  ctaD (QRX50_24245): (GenBank) cytochrome c oxidase subunit I [K02274; EC 7.1.1.9]
  ctaD (QRX50_38200): (GenBank) cytochrome c oxidase subunit I [K02274; EC 7.1.1.9]
  coxB (QRX50_46020): (GenBank) cytochrome c oxidase subunit II [K02275; EC 7.1.1.9]
  QRX50_45985: heme-copper oxidase subunit III [K02276; EC 7.1.1.9]
  QRX50_13315: FAD-dependent oxidoreductase [K03885; EC 1.6.5.9]
  QRX50_14310: NAD(P)\/FAD-dependent oxidoreductase [K03885; EC 1.6.5.9]
  QRX50_14350: NAD(P)\/FAD-dependent oxidoreductase [K03885; EC 1.6.5.9]
  QRX50_18785: NAD(P)\/FAD-dependent oxidoreductase [K03885; EC 1.6.5.9]
  QRX50_24415: FAD-dependent oxidoreductase [K03885; EC 1.6.5.9]
  QRX50_30650: NAD(P)\/FAD-dependent oxidoreductase [K03885; EC 1.6.5.9]
  QRX50_31590: FAD-dependent oxidoreductase [K03885; EC 1.6.5.9]
  QRX50_45980: c-type cytochrome [K03889; EC 7.1.1.8]
  QRX50_45975: ubiquinol-cytochrome c reductase iron-sulfur subunit [K03890; EC 7.1.1.8]
  QRX50_13370: ubiquinol-cytochrome c reductase cytochrome b subunit [K03891; EC 7.1.1.8]
  QRX50_24325: cytochrome bc complex cytochrome b subunit [K03891; EC 7.1.1.8]
  QRX50_45970: cytochrome bc complex cytochrome b subunit [K03891; EC 7.1.1.8]
  ppk2 (QRX50_36260): (GenBank) polyphosphate kinase 2 [K22468; EC 2.7.4.34]
  QRX50_46015: cytochrome c oxidase subunit 4 [K27109; EC 7.1.1.9]

Modules complete in this genome:
  NADH:quinone oxidoreductase, prokaryotes (M00144)
  Succinate dehydrogenase, prokaryotes (M00149)
  Cytochrome bc1 complex respiratory unit (M00151)
  Cytochrome c oxidase, prokaryotes (M00155)
  F-type ATPase, prokaryotes and chloroplasts (M00157)
